MapMan bin: Protein biosynthesis > mRNA quality control > NMD Nonsense-Mediated Decay > effector protein (SMG7)
Species: Marchantia polymorpha
Database: MapMan bin assignment (PLAZA 5.0)
Identifier: 17.3.2.6
Parent bin: Protein biosynthesis > mRNA quality control > NMD Nonsense-Mediated Decay

Genes assigned to this bin (1):
- Mapoly0008s0008
